A KEGG organism pathway
Organism: Halomonas cupida (Prokaryotes > Bacteria > other Gammaproteobacteria > Halomonas)
Derived from the reference map by orthology, which does not show that the pathway is active here.

[Reactions]
  D-Mannose 6-phosphate <=> D-Mannose 1-phosphate (R01818, EC 5.4.2.8). Catalysed by phosphomannomutase / phosphoglucomutase: MRB56_02865.
  D-Fructose => D-Fructose 6-phosphate. ATP + D-Fructose <=> ADP + D-Fructose 6-phosphate (R00760, EC 2.7.1.4). Catalysed by fructokinase: MRB56_18385.
  D-Fructose 6-phosphate => D-Fructose 1,6-bisphosphate. ATP + D-Fructose 6-phosphate <=> ADP + D-Fructose 1,6-bisphosphate (R00756, EC 2.7.1.11). Catalysed by ATP-dependent phosphofructokinase / diphosphate-dependent phosphofructokinase: MRB56_09435.
  D-Fructose 6-phosphate <=> D-Fructose 1,6-bisphosphate. Diphosphate + D-Fructose 6-phosphate <=> Orthophosphate + D-Fructose 1,6-bisphosphate (R00764, EC 2.7.1.90). Catalysed by ATP-dependent phosphofructokinase / diphosphate-dependent phosphofructokinase: MRB56_09435.
  D-Fructose 1,6-bisphosphate <=> D-Glyceraldehyde 3-phosphate. D-Fructose 1,6-bisphosphate <=> Glycerone phosphate + D-Glyceraldehyde 3-phosphate (R01068, EC 4.1.2.13). Catalysed by fructose-bisphosphate aldolase, class II: fba (MRB56_01325); fructose-bisphosphate aldolase, class I: MRB56_01350.
  D-Glyceraldehyde 3-phosphate <=> Glycerone phosphate (R01015, EC 5.3.1.1). Catalysed by triosephosphate isomerase (TIM): tpiA (MRB56_01180).
  D-Fructose 1-phosphate <=> Glycerone phosphate + D-Glyceraldehyde (R02568, EC 4.1.2.13). Catalysed by fructose-bisphosphate aldolase, class II: fba; fructose-bisphosphate aldolase, class I: MRB56_01350.
  D-Fructose 1-phosphate => D-Fructose 1,6-bisphosphate. ATP + D-Fructose 1-phosphate <=> ADP + D-Fructose 1,6-bisphosphate (R13203, EC 2.7.1.56). Catalysed by 1-phosphofructokinase: MRB56_04955.
  D-Fructose => D-Fructose 1-phosphate. Protein N(pi)-phospho-L-histidine + D-Fructose <=> Protein histidine + D-Fructose 1-phosphate (R03232, EC 2.7.1.202). Catalysed by fructose PTS system EIIBC or EIIC component: fruA (MRB56_04960).
  GDP-D-mannuronate => (beta-D-Mannuronate)n. GDP-D-mannuronate + (beta-D-Mannuronate)n <=> (beta-D-Mannuronate)n + GDP (R08692, EC 2.4.1.33). Catalysed by mannuronan synthase: MRB56_06030; mannuronan synthase: MRB56_06025.
  2-(alpha-D-Mannosyl)-3-phosphoglycerate => 2-O-(alpha-D-Mannosyl)-D-glycerate. 2-(alpha-D-Mannosyl)-3-phosphoglycerate + H2O <=> 2-O-(alpha-D-Mannosyl)-D-glycerate + Orthophosphate (R05790, EC 3.1.3.70). Catalysed by mannosyl-3-phosphoglycerate phosphatase: MRB56_18200.
  2,4-Diketo-3-deoxy-L-fuconate => (S)-Lactate. 2,4-Diketo-3-deoxy-L-fuconate + H2O <=> (S)-Lactate + Pyruvate (R10691, EC 3.7.1.26). Catalysed by 2,4-didehydro-3-deoxy-L-rhamnonate hydrolase: MRB56_12505.
  L-Sorbose => D-Sorbitol. D-Sorbitol + FAD <=> FADH2 + L-Sorbose (R02925, EC 1.1.99.21). Catalysed by D-sorbitol/glycerol dehydrogenase (acceptor) large subunit: MRB56_20225.
  D-Allose 6-phosphate <=> D-Allulose 6-phosphate (R09030, EC 5.3.1.6). Catalysed by ribose 5-phosphate isomerase B: MRB56_19155.
  L-Fuconate => 2-Dehydro-3-deoxy-L-fuconate. L-Fuconate <=> 2-Dehydro-3-deoxy-L-fuconate + H2O (R03688, EC 4.2.1.68). Catalysed by L-fuconate dehydratase: MRB56_12470.
  2-Dehydro-3-deoxy-L-fuconate => 2,4-Diketo-3-deoxy-L-fuconate. 2-Dehydro-3-deoxy-L-fuconate + NAD+ <=> 2,4-Diketo-3-deoxy-L-fuconate + NADH + H+ (R10690, EC 1.1.1.434). Catalysed by 2-dehydro-3-deoxy-L-fuconate 4-dehydrogenase: MRB56_12500.
  Mannitol <=> D-Fructose. Mannitol + NAD+ <=> D-Fructose + NADH + H+ (R00868, EC 1.1.1.67). Catalysed by mannitol 2-dehydrogenase: MRB56_20210.

The pathway described above: Fructose and mannose metabolism - Halomonas cupida
KEGG pathway hck00051
Class: Metabolism > Carbohydrate metabolism
